Pyridoxal 5'-phosphate salvage in Spartinivicinus marinus

Class: Cofactor metabolism. Proteins placed by automatic annotation (unreviewed entries).

Sub-pathway: pyridoxal 5'-phosphate from pyridoxine 5'-phosphate
Step 1 of 1: pyridoxal 5'-phosphate synthase (EC 1.4.3.5). Genes: pdxH (H0A36_12770, A0A853IH41)
  pyridoxine 5'-phosphate + O2 = pyridoxal 5'-phosphate + H2O2 [RHEA:15149]
  pyridoxamine 5'-phosphate + O2 + H2O = pyridoxal 5'-phosphate + H2O2 + NH4(+) [RHEA:15817]
